A KEGG organism pathway
Organism: Bremia lactucae (lettuce downy mildew) (Eukaryotes > Protists > Stramenopiles > Oomycetes)
Derived from the reference map by orthology, which does not show that the pathway is active here.
Only part of this genome's gene assignments is listed here.

Reaction sequence 1
Step 1: D-Fructose 6-phosphate + D-Glyceraldehyde 3-phosphate <=> D-Erythrose 4-phosphate + D-Xylulose 5-phosphate (R01067, EC 2.2.1.1). Catalysed by transketolase: CCR75_001176 (94344952).
Step 2: D-Erythrose 4-phosphate + D-Fructose 6-phosphate <=> Sedoheptulose 7-phosphate + D-Glyceraldehyde 3-phosphate. Sedoheptulose 7-phosphate + D-Glyceraldehyde 3-phosphate <=> D-Erythrose 4-phosphate + D-Fructose 6-phosphate (R08575, EC 2.2.1.2). Catalysed by transaldolase: CCR75_001222 (94344997).
Step 3: Sedoheptulose 7-phosphate + D-Glyceraldehyde 3-phosphate <=> D-Ribose 5-phosphate + D-Xylulose 5-phosphate (R01641, EC 2.2.1.1). Catalysed by transketolase: CCR75_001176.
Step 4: D-Xylulose 5-phosphate <=> D-Ribulose 5-phosphate. D-Ribulose 5-phosphate <=> D-Xylulose 5-phosphate (R01529, EC 5.1.3.1). Catalysed by ribulose-phosphate 3-epimerase: CCR75_003086 (94346854).
Step 5: D-Ribulose 5-phosphate <=> D-Ribose 5-phosphate. D-Ribose 5-phosphate <=> D-Ribulose 5-phosphate (R01056, EC 5.3.1.6). Catalysed by ribose 5-phosphate isomerase A: CCR75_003094 (94346862).

Reaction sequence 2 (genes listed for only part of it)
Step 1: beta-D-Glucose 6-phosphate => D-Glucono-1,5-lactone 6-phosphate. beta-D-Glucose 6-phosphate + NADP+ <=> D-Glucono-1,5-lactone 6-phosphate + NADPH + H+ (R02736, EC 1.1.1.363, 1.1.1.49). Catalysed by glucose-6-phosphate 1-dehydrogenase: CCR75_008647 (94352368), CCR75_008648 (94352369). Alternatively: beta-D-Glucose 6-phosphate + NAD+ <=> D-Glucono-1,5-lactone 6-phosphate + NADH + H+ (R10907, EC 1.1.1.363). Catalysed by glucose-6-phosphate 1-dehydrogenase: CCR75_008647, CCR75_008648.
Step 2: D-Glucono-1,5-lactone 6-phosphate => 6-Phospho-D-gluconate. Reaction R02035.
Step 3: 6-Phospho-D-gluconate => D-Ribulose 5-phosphate. 6-Phospho-D-gluconate + NADP+ <=> D-Ribulose 5-phosphate + CO2 + NADPH + H+ (R01528, EC 1.1.1.44). Catalysed by 6-phosphogluconate dehydrogenase: CCR75_004492 (94348249). Alternatively: 6-Phospho-D-gluconate + NAD+ <=> D-Ribulose 5-phosphate + CO2 + NADH + H+ (R10221, EC 1.1.1.343). Catalysed by 6-phosphogluconate dehydrogenase: CCR75_004492.
Step 4: D-Ribulose 5-phosphate <=> D-Xylulose 5-phosphate. Reaction R01529 (CCR75_003086), as in step 4 of reaction sequence 1.
Step 5: From the product of step 3: D-Ribulose 5-phosphate <=> D-Ribose 5-phosphate. Reaction R01056 (CCR75_003094), as in step 5 of reaction sequence 1.
Step 6: D-Ribose 5-phosphate + D-Xylulose 5-phosphate <=> Sedoheptulose 7-phosphate + D-Glyceraldehyde 3-phosphate. Reaction R01641 (CCR75_001176), as in step 3 of reaction sequence 1.
Step 7: Sedoheptulose 7-phosphate + D-Glyceraldehyde 3-phosphate <=> D-Erythrose 4-phosphate + D-Fructose 6-phosphate. Reaction R08575 (CCR75_001222), as in step 2 of reaction sequence 1.
Step 8: D-Erythrose 4-phosphate + D-Xylulose 5-phosphate <=> D-Fructose 6-phosphate + D-Glyceraldehyde 3-phosphate. Reaction R01067 (CCR75_001176), as in step 1 of reaction sequence 1.
Step 9: D-Fructose 6-phosphate <=> alpha-D-Glucose 6-phosphate. alpha-D-Glucose 6-phosphate <=> D-Fructose 6-phosphate (R13199, EC 5.3.1.9). Catalysed by glucose-6-phosphate isomerase: CCR75_003235 (94347003).
Step 10: alpha-D-Glucose 6-phosphate <=> beta-D-Glucose 6-phosphate (R02739, EC 5.3.1.9). Catalysed by glucose-6-phosphate isomerase: CCR75_003235.

Further reactions
D-Fructose 6-phosphate => D-Fructose 1,6-bisphosphate. ATP + D-Fructose 6-phosphate <=> ADP + D-Fructose 1,6-bisphosphate (R00756, EC 2.7.1.11). Catalysed by 6-phosphofructokinase 1: CCR75_006053 (94349796).
D-Ribose 5-phosphate <=> 5-Phospho-alpha-D-ribose 1-diphosphate. ATP + D-Ribose 5-phosphate <=> AMP + 5-Phospho-alpha-D-ribose 1-diphosphate (R01049, EC 2.7.6.1). Catalysed by ribose-phosphate pyrophosphokinase: CCR75_002890 (94346658).
D-Fructose 1,6-bisphosphate => D-Fructose 6-phosphate. D-Fructose 1,6-bisphosphate + H2O <=> D-Fructose 6-phosphate + Orthophosphate (R00762, EC 3.1.3.11). Catalysed by fructose-1,6-bisphosphatase I: CCR75_009552 (94353262).
alpha-D-Glucose 6-phosphate <=> beta-D-Fructose 6-phosphate (R02740, EC 5.3.1.9). Catalysed by glucose-6-phosphate isomerase: CCR75_003235.

Name of this pathway: Pentose phosphate pathway - Bremia lactucae (lettuce downy mildew)
KEGG pathway blac00030
Class: Metabolism > Carbohydrate metabolism

Modules complete in this genome
PRPP biosynthesis, ribose-5P => PRPP (M00005)
Pentose phosphate pathway, non-oxidative phase, fructose-6P => ribose-5P (M00007)
